A KEGG organism pathway
Organism: Halomonas kashgarensis (Prokaryotes > Bacteria > other Gammaproteobacteria > Halomonas)
Projected from a reference pathway through KEGG orthologs, so not all of it need apply to this organism.
Only part of this genome's gene assignments is listed here.

[Reactions]
  L-Tyrosine => L-Tyrosyl-tRNA(Tyr). ATP + L-Tyrosine + tRNA(Tyr) <=> AMP + Diphosphate + L-Tyrosyl-tRNA(Tyr) (R02918, EC 6.1.1.1). Catalysed by tyrosyl-tRNA synthetase: tyrS (R5M92_12990).
  L-Arginine => L-Arginyl-tRNA(Arg). ATP + L-Arginine + tRNA(Arg) <=> AMP + Diphosphate + L-Arginyl-tRNA(Arg) (R03646, EC 6.1.1.19). Catalysed by arginyl-tRNA synthetase: argS (R5M92_12405).
  L-Asparaginyl-tRNA(Asn) => L-Aspartyl-tRNA(Asn). L-Asparaginyl-tRNA(Asn) + L-Glutamate + Orthophosphate + ADP <=> L-Aspartyl-tRNA(Asn) + L-Glutamine + ATP + H2O (R04212, EC 6.3.5.6). Catalysed by aspartyl-tRNA(Asn)/glutamyl-tRNA(Gln) amidotransferase subunit B: gatB (R5M92_07055); aspartyl-tRNA(Asn)/glutamyl-tRNA(Gln) amidotransferase subunit C: gatC (R5M92_07045).
  L-Cysteine => L-Cysteinyl-tRNA(Cys). ATP + L-Cysteine + tRNA(Cys) <=> AMP + Diphosphate + L-Cysteinyl-tRNA(Cys) (R03650, EC 6.1.1.16). Catalysed by cysteinyl-tRNA synthetase: cysS (R5M92_05140).
  Glutaminyl-tRNA => L-Glutamyl-tRNA(Gln). Glutaminyl-tRNA + L-Glutamate + Orthophosphate + ADP <=> L-Glutamyl-tRNA(Gln) + L-Glutamine + ATP + H2O (R03905, EC 6.3.5.7). Catalysed by aspartyl-tRNA(Asn)/glutamyl-tRNA(Gln) amidotransferase subunit B: gatB; aspartyl-tRNA(Asn)/glutamyl-tRNA(Gln) amidotransferase subunit C: gatC.
  Glycine => Glycyl-tRNA(Gly). ATP + Glycine + tRNA(Gly) <=> AMP + Diphosphate + Glycyl-tRNA(Gly) (R03654, EC 6.1.1.14). Catalysed by glycyl-tRNA synthetase alpha chain: glyQ (R5M92_00035); glycyl-tRNA synthetase beta chain: glyS (R5M92_00030).
  L-Histidine => L-Histidyl-tRNA(His). ATP + L-Histidine + tRNA(His) <=> AMP + Diphosphate + L-Histidyl-tRNA(His) (R03655, EC 6.1.1.21). Catalysed by histidyl-tRNA synthetase: hisS (R5M92_09580).
  L-Isoleucine => L-Isoleucyl-tRNA(Ile). ATP + L-Isoleucine + tRNA(Ile) <=> AMP + Diphosphate + L-Isoleucyl-tRNA(Ile) (R03656, EC 6.1.1.5). Catalysed by isoleucyl-tRNA synthetase: ileS (R5M92_13955).
  L-Leucine => L-Leucyl-tRNA. ATP + L-Leucine + tRNA(Leu) <=> AMP + Diphosphate + L-Leucyl-tRNA (R03657, EC 6.1.1.4). Catalysed by leucyl-tRNA synthetase: leuS (R5M92_05835).
  L-Lysine => L-Lysyl-tRNA. ATP + L-Lysine + tRNA(Lys) <=> AMP + Diphosphate + L-Lysyl-tRNA (R03658, EC 6.1.1.6). Catalysed by lysyl-tRNA synthetase, class II: lysS (R5M92_10190).
  L-Phenylalanine => L-Phenylalanyl-tRNA(Phe). ATP + L-Phenylalanine + tRNA(Phe) <=> AMP + Diphosphate + L-Phenylalanyl-tRNA(Phe) (R03660, EC 6.1.1.20). Catalysed by phenylalanyl-tRNA synthetase alpha chain: pheS (R5M92_04460).
  L-Serine => L-Seryl-tRNA(Ser). ATP + L-Serine + tRNA(Ser) <=> AMP + Diphosphate + L-Seryl-tRNA(Ser) (R03662, EC 6.1.1.11). Catalysed by seryl-tRNA synthetase: serS (R5M92_02515).
  L-Threonine => L-Threonyl-tRNA(Thr). ATP + L-Threonine + tRNA(Thr) <=> AMP + Diphosphate + L-Threonyl-tRNA(Thr) (R03663, EC 6.1.1.3). Catalysed by threonyl-tRNA synthetase: thrS (R5M92_04440).
  L-Aspartate => L-Aspartyl-tRNA(Asp). tRNA(Asp) + L-Aspartate + ATP <=> L-Aspartyl-tRNA(Asp) + Diphosphate + AMP (R05577, EC 6.1.1.12). Catalysed by aspartyl-tRNA synthetase: aspS (R5M92_04580).
  L-Glutamate => L-Glutamyl-tRNA(Glu). tRNA(Glu) + L-Glutamate + ATP <=> L-Glutamyl-tRNA(Glu) + Diphosphate + AMP (R05578, EC 6.1.1.17). Catalysed by glutamyl-tRNA synthetase: gltX (R5M92_01625).
  L-Serine => L-Seryl-tRNA(Sec). ATP + L-Serine + tRNA(Sec) <=> AMP + Diphosphate + L-Seryl-tRNA(Sec) (R08218, EC 6.1.1.11). Catalysed by seryl-tRNA synthetase: serS.

[Other genes on the map]
  R5M92_14495: tRNA-Trp [K14235]

The pathway described above: Aminoacyl-tRNA biosynthesis - Halomonas kashgarensis
KEGG pathway hka00970
Class: Genetic Information Processing > Translation
